MapMan bin: Multi-process regulation > circadian clock > FIO1 circadian clock regulator
Species: Chondrus crispus
Database: MapMan bin assignment (Mercator4 X4, Ensembl Plants 39)
Identifier: 27.1.7
Parent bin: Multi-process regulation > circadian clock

Genes assigned to this bin (1):
- CHC_T00003709001 (hypothetical protein)
